A KEGG organism pathway
Organism: Tenacibaculum ovolyticum (Prokaryotes > Bacteria > Bacteroidota > Tenacibaculum)
The steps and any description are KEGG's general ones. This genome's genes are matched to them by orthology.

## Reaction sequence 1
(1) Acetyl-CoA <=> Acetyl phosphate. Acetyl-CoA + Orthophosphate <=> CoA + Acetyl phosphate (R00230, EC 2.3.1.8). Catalysed by phosphate acetyltransferase: pta (PG911_16375).
(2) Acetyl phosphate <=> Acetate. ATP + Acetate <=> ADP + Acetyl phosphate (R00315, EC 2.7.2.1). Catalysed by acetate kinase: PG911_16370.

## Reaction sequence 2 (genes listed for only part of it)
(1) Acetyl-CoA => Pyruvate. Reaction R01196 or R10866. No gene is listed for this step.
(2) Pyruvate => Phosphoenolpyruvate. Reaction R00199 or R00206. No gene is listed for this step.
(3) Phosphoenolpyruvate => Oxaloacetate. Reaction R00345. No gene is listed for this step.
Alternative to steps 2-3: Pyruvate => Oxaloacetate. ATP + Pyruvate + HCO3- <=> ADP + Orthophosphate + Oxaloacetate (R00344, EC 6.4.1.1). Catalysed by pyruvate carboxylase: PG911_03415.
(4) Oxaloacetate => (S)-Malate. (S)-Malate + NAD+ <=> Oxaloacetate + NADH + H+ (R00342, EC 1.1.1.37). Catalysed by malate dehydrogenase: mdh (PG911_03440).
(5) (S)-Malate <=> Fumarate. (S)-Malate <=> Fumarate + H2O (R01082, EC 4.2.1.2). Catalysed by fumarate hydratase, class II: fumC (PG911_06525).
(6) Fumarate <=> Succinate. Quinone + Succinate <=> Hydroquinone + Fumarate (R02164, EC 1.3.5.1). Catalysed by succinate dehydrogenase flavoprotein subunit: PG911_18665; succinate dehydrogenase iron-sulfur subunit: PG911_18670; succinate dehydrogenase cytochrome b subunit: PG911_18660.
(7) Succinate => Succinyl-CoA. ATP + Succinate + CoA <=> ADP + Orthophosphate + Succinyl-CoA (R00405, EC 6.2.1.5). Catalysed by succinyl-CoA synthetase alpha subunit: sucD (PG911_09755); succinyl-CoA synthetase beta subunit: sucC (PG911_05085).
(8) Succinyl-CoA => 2-Oxoglutarate. Reaction R01197. No gene is listed for this step.
(9) 2-Oxoglutarate => Isocitrate. Isocitrate + NADP+ <=> 2-Oxoglutarate + CO2 + NADPH + H+ (R00267, EC 1.1.1.42). Catalysed by isocitrate dehydrogenase: PG911_11210.
(10) Isocitrate => cis-Aconitate. Isocitrate <=> cis-Aconitate + H2O (R01900, EC 4.2.1.3). Catalysed by aconitate hydratase 2 / 2-methylisocitrate dehydratase: PG911_11965.
(11) cis-Aconitate => Citrate. Citrate <=> cis-Aconitate + H2O (R01325, EC 4.2.1.3). Catalysed by aconitate hydratase 2 / 2-methylisocitrate dehydratase: PG911_11965.
(12) Citrate => (3S)-Citryl-CoA. Reaction R01322. No gene is listed for this step.
(13) (3S)-Citryl-CoA => Oxaloacetate + Acetyl-CoA. Reaction R00354. No gene is listed for this step.

## Further reactions
Acetyl-CoA => Malonyl-CoA. ATP + Acetyl-CoA + HCO3- <=> ADP + Orthophosphate + Malonyl-CoA (R00742, EC 6.4.1.2). Catalysed by acetyl-CoA carboxylase, biotin carboxylase subunit: accC (PG911_01930); acetyl-CoA carboxylase carboxyl transferase subunit alpha: PG911_06740; acetyl-CoA carboxylase carboxyl transferase subunit beta: accD (PG911_15705); acetyl-CoA carboxylase biotin carboxyl carrier protein: accB (PG911_01935).
(S)-Methylmalonyl-CoA => (R)-Methylmalonyl-CoA. (R)-Methylmalonyl-CoA <=> (S)-Methylmalonyl-CoA (R02765, EC 5.1.99.1). Catalysed by methylmalonyl-CoA/ethylmalonyl-CoA epimerase: mce (PG911_02170).
(R)-Methylmalonyl-CoA <=> Succinyl-CoA (R00833, EC 5.4.99.2). Catalysed by methylmalonyl-CoA mutase: PG911_16115, scpA (PG911_16120).
Acetoacetyl-CoA => Acetyl-CoA. 2 Acetyl-CoA <=> CoA + Acetoacetyl-CoA (R00238, EC 2.3.1.9). Catalysed by acetyl-CoA C-acetyltransferase: PG911_14345.
Formate + Tetrahydrofolate => 10-Formyltetrahydrofolate. Tetrahydrofolate + Formate + ATP <=> ADP + Orthophosphate + 10-Formyltetrahydrofolate (R00943, EC 6.3.4.3). Catalysed by formate--tetrahydrofolate ligase: PG911_16430.
10-Formyltetrahydrofolate => 5,10-Methenyltetrahydrofolate. 5,10-Methenyltetrahydrofolate + H2O <=> 10-Formyltetrahydrofolate + H+ (R01655, EC 3.5.4.9). Catalysed by methylenetetrahydrofolate dehydrogenase (NADP+) / methenyltetrahydrofolate cyclohydrolase: folD (PG911_08510).
5,10-Methenyltetrahydrofolate => 5,10-Methylenetetrahydrofolate. 5,10-Methylenetetrahydrofolate + NADP+ <=> 5,10-Methenyltetrahydrofolate + NADPH (R01220, EC 1.5.1.5). Catalysed by methylenetetrahydrofolate dehydrogenase (NADP+) / methenyltetrahydrofolate cyclohydrolase: folD.
5,10-Methylenetetrahydrofolate => 5-Methyltetrahydrofolate. 5-Methyltetrahydrofolate + NAD+ <=> 5,10-Methylenetetrahydrofolate + NADH + H+ (R07168, EC 1.5.1.54). Catalysed by methylenetetrahydrofolate reductase (NADH): metF (PG911_06265).
Acetate => Acetyl-CoA. ATP + Acetate + CoA <=> AMP + Diphosphate + Acetyl-CoA (R00235, EC 6.2.1.1). Catalysed by acetyl-CoA synthetase: acs (PG911_05805), acs (PG911_02695).

This pathway is Carbon fixation pathways in prokaryotes - Tenacibaculum ovolyticum.
KEGG pathway tov00720
Class: Metabolism > Energy metabolism

## Modules complete in this genome
Phosphate acetyltransferase-acetate kinase pathway, acetyl-CoA => acetate (M00579)
